Organism: Alteribacter keqinensis. Proteins placed by automatic annotation (unreviewed entries).

Member: 8-amino-7-oxononanoate synthase (EC 2.3.1.47). Genes: EBO34_06140 (A0A3M7TVN2)
  6-carboxyhexanoyl-[ACP] + L-alanine + H(+) = (8S)-8-amino-7-oxononanoate + holo-[ACP] + CO2 [RHEA:42288]

Pathway: biotin biosynthesis (cofactor biosynthesis) in Alteribacter keqinensis.
